Clusters of the STRING functional association network
Organism: Vibrio mimicus

Mixed, incl. Ligand-gated channel activity, and AAA domain: VM_01825, VM_06685, VM_06960, VM_16175, VM_17620, VM_17625, VM_17630, VM_19270, VM_19275, VM_19280, VM_19285, VM_19290
Mixed, incl. Ligand-gated channel activity, and ABC transporter, substrate-binding protein: VM_01825, VM_06685, VM_06960, VM_16175, VM_17620, VM_17625, VM_17630
Mixed, incl. AAA domain, and Outer membrane lipoprotein-sorting protein: VM_19270, VM_19275, VM_19280, VM_19285, VM_19290
Mixed, incl. Negative regulation by symbiont of host apoptotic process, and Type II secretion system (T2SS), protein F: VM_06115, VM_06120, VM_06125, VM_06130, cpaB, VM_06145, VM_06150, VM_06155, VM_06160, VM_06165, VM_06170, VM_06175, VM_06180, VM_06185, VM_16670, VM_16675, VM_16680, VM_16685, VM_16690, VM_16695, VM_16700, VM_16705, VM_16710, VM_16715, VM_16720, VM_16725, VM_16730, VM_16735
Mixed, incl. Negative regulation by symbiont of host apoptotic process, and Type II secretion system (T2SS), protein F: VM_06130, cpaB, VM_06145, VM_06150, VM_06155, VM_06160, VM_06165, VM_06170, VM_06175, VM_06180, VM_06185
Type II secretion system (T2SS), protein F, and Secretion by the type IV secretion system: VM_06150, VM_06165, VM_06170, VM_06175, VM_06180
Mixed, incl. Negative regulation by symbiont of host apoptotic process, and Type II secretion system (T2SS), protein F: VM_16670, VM_16675, VM_16680, VM_16685, VM_16690, VM_16695, VM_16700, VM_16705, VM_16710, VM_16715, VM_16720, VM_16725
Type II secretion system (T2SS), protein F, and Secretion by the type IV secretion system: VM_16695, VM_16700, VM_16705, VM_16710, VM_16720
Mixed, incl. Outer membrane protein, bacterial, and Flagellar export FliJ: VM_03820, VM_07270, VM_11645, VM_15675, VM_19690, VM_19695, VM_19700, VM_19775, VM_19870, VM_19875, fliJ
Mixed, incl. Regulation of cellular pH, and Cysteine-type peptidase activity: VM_03820, VM_07270, VM_11645, VM_15675, VM_19700
Mixed, incl. Solute carrier family 13, and Anaerobic c4-dicarboxylate membrane transporter: VM_01480, VM_08240, VM_08245, VM_08250, VM_09065, VM_09070, VM_09075, VM_09080, VM_09085, VM_13925, VM_13930, VM_14695, VM_15845, VM_17160, VM_17165, VM_17650, VM_18315, VM_18320, VM_18340, VM_18935, VM_18940
Mixed, incl. Solute carrier family 13, and Sporulation: VM_01480, VM_08240, VM_08245, VM_08250, VM_13925, VM_13930, VM_18315, VM_18320, VM_18340, VM_18935, VM_18940
Mixed, incl. Sporulation, and Citrate carrier CitT-related: VM_01480, VM_08240, VM_08245, VM_08250, VM_18315, VM_18320
Mixed, incl. Cyclic nucleotide-binding domain, and Bacterial-type flagellum-dependent swarming motility: VM_09065, VM_09070, VM_09075, VM_09080, VM_09085
tRNA synthetase class II core domain (G, H, P, S and T), and Leucyl-tRNA synthetase, Domain 2: valS, aspS, serS, hisS, thrS
Mostly uncharacterized, incl. Tetratricopeptide-like helical domain superfamily, and SPOR domain: VM_00430, VM_00435, VM_00860, VM_01800, VM_02120, VM_03005, VM_03215, VM_04780, VM_05230, VM_05520, VM_05575, VM_06005, VM_06515, VM_06965, VM_08230, VM_08235, VM_08425, VM_08585, VM_08625, VM_08810, VM_09090, VM_09095, VM_09325, VM_10645, VM_10730, VM_12035, VM_12175, VM_13280, VM_13725, VM_15370, VM_15480, VM_15850, VM_15890, VM_15895, VM_15910, VM_15915, VM_15920, VM_15925, VM_16130, torT, VM_16975, VM_17050, VM_17055, VM_17060, VM_17085, VM_17500, VM_17535, VM_17540, VM_18075, VM_18390, VM_18930, VM_19045, VM_19050, VM_19215, VM_19320, VM_19615, VM_20450
Mostly uncharacterized, incl. SPOR domain, and Cell outer membrane: VM_00430, VM_00435, VM_00860, VM_01800, VM_02120, VM_03215, VM_04780, VM_05575, VM_06005, VM_06515, VM_06965, VM_08230, VM_08235, VM_08425, VM_08810, VM_09090, VM_09095, VM_09325, VM_10645, VM_10730, VM_12035, VM_13280, VM_13725, VM_15370, VM_15480, VM_15890, VM_15895, VM_15910, VM_15915, VM_15920, VM_15925, VM_16130, VM_16975, VM_17085, VM_17500, VM_17535, VM_17540, VM_18390, VM_19045, VM_19050, VM_19215, VM_19320, VM_19615, VM_20450
Mostly uncharacterized, incl. SPOR domain, and Signal transduction response regulator, C-terminal effector: VM_00860, VM_01800, VM_03215, VM_04780, VM_05575, VM_06005, VM_06965, VM_08425, VM_08810, VM_09090, VM_09095, VM_09325, VM_10645, VM_10730, VM_12035, VM_13280, VM_13725, VM_15370, VM_15480, VM_15890, VM_15895, VM_15910, VM_15915, VM_15920, VM_15925, VM_16130, VM_16975, VM_17085, VM_17500, VM_18390, VM_19045, VM_19050, VM_19215, VM_19320, VM_19615, VM_20450
Mostly uncharacterized, incl. SPOR domain, and Extracellular region: VM_00860, VM_01800, VM_03215, VM_04780, VM_05575, VM_06005, VM_06965, VM_08425, VM_08810, VM_09090, VM_09095, VM_09325, VM_10645, VM_10730, VM_12035, VM_13280, VM_13725, VM_15370, VM_15480, VM_16130, VM_16975, VM_17085, VM_17500, VM_19045, VM_19050, VM_19215, VM_19320, VM_19615
Mostly uncharacterized, incl. SPOR domain, and AsmA: VM_00860, VM_01800, VM_03215, VM_04780, VM_05575, VM_06005, VM_06965, VM_08425, VM_08810, VM_09090, VM_09095, VM_09325, VM_10645, VM_12035, VM_13280, VM_15370, VM_16130, VM_16975, VM_17085, VM_19045, VM_19050, VM_19215
Mostly uncharacterized, incl. SPOR domain, and AsmA: VM_00860, VM_01800, VM_03215, VM_04780, VM_05575, VM_06005, VM_08425, VM_08810, VM_09090, VM_09095, VM_09325, VM_10645, VM_12035, VM_13280, VM_16130, VM_19045, VM_19050
Mixed, incl. SPOR domain, and AsmA: VM_00860, VM_01800, VM_03215, VM_05575, VM_06005, VM_08425, VM_08810, VM_09090, VM_10645, VM_12035, VM_13280, VM_16130
Mixed, incl. NodB homology domain, and Nucleotidyltransferase domain: VM_05575, VM_06005, VM_08425, VM_08810, VM_13280
Mixed, incl. Putative conjugal transfer protein TraF-related, and OmpR/PhoB-type DNA-binding domain: VM_15890, VM_15895, VM_15910, VM_15915, VM_15920, VM_15925
Mostly uncharacterized, incl. Glycosyl transferase family 2, and Metallopeptidase, catalytic domain superfamily: VM_03005, VM_05230, VM_05520, VM_08585, VM_08625, VM_12175, VM_15850, torT, VM_17050, VM_17055, VM_17060, VM_18075, VM_18930
Mixed, incl. Glycosyl transferase family 2, and Diguanylate cyclase, GGDEF domain: VM_08585, VM_12175, VM_17050, VM_17055, VM_17060, VM_18075, VM_18930
Mixed, incl. Metallopeptidase, catalytic domain superfamily, and Periplasmic binding protein/LacI sugar binding domain: VM_03005, VM_05230, VM_05520, VM_08625, VM_15850, torT
Mostly uncharacterized, incl. Cell division, and Amine metabolic process: VM_00135, VM_00360, uspB, VM_00715, zapB, VM_02100, VM_02180, VM_02595, VM_03535, crl, VM_03595, VM_03710, VM_04225, VM_04390, VM_04580, lapA, lapB, VM_05610, VM_05720, VM_05865, VM_06300, mukF, mukE, mukB, zapC, matP, VM_07910, VM_07915, VM_07920, VM_08820, VM_09215, VM_11355, trpR, VM_11690, VM_12335, VM_13815, VM_14275, VM_15930, VM_16920, VM_17010, VM_17140, VM_17145, VM_18640, VM_18780, VM_19000, VM_20480
Mixed, incl. Cell cycle, and Peptidoglycan binding: VM_00135, VM_00360, uspB, VM_00715, zapB, VM_02100, VM_02180, VM_02595, VM_03535, crl, VM_03595, VM_03710, VM_04390, VM_04580, lapA, lapB, VM_05610, VM_05720, VM_05865, VM_06300, mukF, mukE, mukB, zapC, matP, VM_08820, VM_11355, VM_12335, VM_14275, VM_15930, VM_16920, VM_17010, VM_17140, VM_17145, VM_18640, VM_18780, VM_19000, VM_20480
Mostly uncharacterized, incl. Septation, and Alpha/Beta hydrolase fold: VM_00135, VM_00715, zapB, VM_02180, VM_02595, VM_03535, crl, VM_03595, VM_03710, lapA, lapB, VM_05610, VM_06300, zapC, VM_11355, VM_17010, VM_17140, VM_17145, VM_18640, VM_18780, VM_19000
Mixed, incl. Septation, and Gram-negative porin: VM_00715, zapB, VM_02180, VM_02595, VM_03535, crl, VM_03595, VM_05610, VM_06300, zapC, VM_11355, VM_17010, VM_17140, VM_17145, VM_18640
Mixed, incl. Uncharacterised protein family (UPF0227), and Activator: VM_00715, VM_03535, crl, VM_05610, VM_06300, VM_11355
Mixed, incl. Septation, and Gram-negative porin: zapB, zapC, VM_17010, VM_17140, VM_17145, VM_18640
Mixed, incl. DNA condensation, and Arc-type ribbon-helix-helix: VM_00360, uspB, VM_02100, VM_04390, VM_04580, VM_05720, VM_05865, mukF, mukE, mukB, matP, VM_08820, VM_12335, VM_14275, VM_15930, VM_16920, VM_20480
Mixed, incl. Opacity-associated protein A, and Outer membrane protein beta-barrel domain: uspB, VM_02100, VM_04390, VM_04580, VM_05720, VM_05865, VM_08820, VM_15930, VM_16920, VM_20480
Mixed, incl. Opacity-associated protein A, and Response to organic substance: uspB, VM_02100, VM_04580, VM_05720, VM_05865
DNA condensation, and Arc-type ribbon-helix-helix: mukF, mukE, mukB, matP, VM_14275
Mixed, incl. Spermidine metabolic process, and Single-species biofilm formation: VM_04225, VM_07910, VM_07915, VM_07920, VM_13815
Mostly uncharacterized, incl. HIT domain, and NADH oxidation: tsaC, VM_00230, VM_05585, VM_05590, VM_05595, VM_05600, VM_05605, VM_05615, VM_05750, VM_18830, VM_18835
Mixed, incl. HIT domain, and Periplasmic side of cell outer membrane: VM_05585, VM_05590, VM_05595, VM_05600, VM_05605
